Valine, leucine and isoleucine biosynthesis in Glycine max
Subsystem of Path2Models BMID000000141055, a genome-scale metabolic model of Glycine max. It holds 24 reactions and 27 genes.
The model assigns no subsystems; reactions are grouped by the KEGG pathway of their KEGG reaction, so a group may be only a fragment of its pathway. Arrows are two-way because the pipeline did not curate directions.

- H2O + citraconate(2-) ⇌ D-erythro-3-methylmalate(2-) in the intracellular. R03898 (EC 4.2.1.35), encoded by LOC100780547 or LOC100782688 or LOC100787098 or LOC100809737. KEGG R03898.
- NADH(2-) + CO(2) + 2-oxobutanoate ⇌ D-erythro-3-methylmalate(2-) + NAD(+) in the intracellular. (2R,3S)-3-methylmalate:NAD+ oxidoreductase (EC 1.1.1.85, 1.1.1.n5), encoded by LOC100793433 or LOC100807689. KEGG R00994.
- H(+) + NADH(2-) + (2S)-2-isopropyl-3-oxosuccinate(2-) ⇌ NAD(+) + (2R,3S)-3-isopropylmalate(2-) in the intracellular. 3-Isopropylmalate:NAD+ oxidoreductase (EC 1.1.1.85), encoded by LOC100793433 or LOC100807689. KEGG R04426.
- (2R,3S)-3-isopropylmalate(2-) ⇌ 2-isopropylmaleate(2-) + H2O in the intracellular. 3-Isopropylmalate hydro-lyase (EC 4.2.1.33), encoded by LOC100780547 or LOC100782688 or LOC100787098 or LOC100809737. KEGG R04001.
- (2S)-2-isopropylmalate(2-) ⇌ 2-isopropylmaleate(2-) + H2O in the intracellular. 2-Isopropylmalate hydro-lyase (EC 4.2.1.33), encoded by LOC100780547 or LOC100782688 or LOC100787098 or LOC100809737. KEGG R03968.
- H(+) + NADH(2-) + NH4(+) + 4-methyl-2-oxopentanoate ⇌ L-leucine zwitterion + H2O + NAD(+) in the intracellular. L-leucine:NAD+ oxidoreductase (deaminating) (EC 1.4.1.9), encoded by LOC100778177 or LOC100778723 or LOC100782644 or LOC100783594 or LOC100787617 or LOC100794026 or LOC100798328 or LOC100798871. KEGG R01088.
- 4-methyl-2-oxopentanoate + L-glutamate ⇌ L-leucine zwitterion + 2-oxoglutarate in the intracellular. L-Leucine:2-oxoglutarate aminotransferase (EC 2.6.1.42, 2.6.1.6, 2.6.1.67), encoded by LOC100778177 or LOC100778723 or LOC100782644 or LOC100783594 or LOC100787617 or LOC100794026 or LOC100798328 or LOC100798871. KEGG R01090.
- 3-methyl-2-oxobutanoate + L-glutamate ⇌ L-valine zwitterion + 2-oxoglutarate in the intracellular. L-Valine:2-oxoglutarate aminotransferase (EC 2.6.1.42, 2.6.1.6), encoded by LOC100778177 or LOC100778723 or LOC100782644 or LOC100783594 or LOC100787617 or LOC100794026 or LOC100798328 or LOC100798871. KEGG R01214.
- 2-oxoglutarate + L-isoleucine zwitterion ⇌ (S)-3-methyl-2-oxovalerate + L-glutamate in the intracellular. L-Isoleucine:2-oxoglutarate aminotransferase (EC 2.6.1.42, 2.6.1.67), encoded by LOC100778177 or LOC100778723 or LOC100782644 or LOC100783594 or LOC100787617 or LOC100794026 or LOC100798328 or LOC100798871. KEGG R02199.
- H2O + (S)-3-methyl-2-oxovalerate ⇌ (2R,3R)-2,3-dihydroxy-3-methylpentanoate in the intracellular. (R)-2,3-Dihydroxy-3-methylpentanoate hydro-lyase (EC 4.2.1.9), encoded by LOC100806689. KEGG R05070.
- H(+) + (R)-3-hydroxy-3-methyl-2-oxopentanoate + NADPH ⇌ (2R,3R)-2,3-dihydroxy-3-methylpentanoate + NADP(+) in the intracellular. (R)-2,3-Dihydroxy-3-methylpentanoate:NADP+ oxidoreductase (isomerizing) (EC 1.1.1.86), encoded by LOC100789879 or LOC100799921 or LOC100812763. KEGG R05068.
- H(+) + 3-hydroxy-3-methyl-2-oxobutanoate + NADPH ⇌ NADP(+) + 2,3-dihydroxy-3-methylbutanoate in the intracellular. (R)-2,3-Dihydroxy-3-methylbutanoate:NADP+ oxidoreductase (isomerizing) (EC 1.1.1.86), encoded by LOC100789879 or LOC100799921 or LOC100812763. KEGG R04440.
- 2,3-dihydroxy-3-methylbutanoate ⇌ H2O + 3-methyl-2-oxobutanoate in the intracellular. 2,3-Dihydroxy-3-methylbutanoate hydro-lyase (EC 4.2.1.9), encoded by LOC100806689. KEGG R01209, R04441.
- H2O + acetyl-CoA(4-) + 3-methyl-2-oxobutanoate ⇌ H(+) + CoA + (2S)-2-isopropylmalate(2-) in the intracellular. acetyl-CoA:3-methyl-2-oxobutanoate C-acetyltransferase (thioester-hydrolysing, carboxymethyl-forming) (EC 2.3.3.13, 4.1.3.12), encoded by LOC100788955 or LOC100812918. KEGG R01213.
- 3-methyl-2-oxobutanoate + L-alanine zwitterion ⇌ L-valine zwitterion + pyruvate in the intracellular. L-Valine:pyruvate aminotransferase (EC 2.6.1.66), encoded by LOC100778177 or LOC100778723 or LOC100782644 or LOC100783594 or LOC100787617 or LOC100794026 or LOC100798328 or LOC100798871. KEGG R01215.
- H(+) + 2-oxobutanoate + pyruvate ⇌ (S)-2-hydroxy-2-ethyl-3-oxobutanoate + CO(2) in the intracellular. pyruvate:2-oxobutanoate acetaldehydetransferase (decarboxylating) (EC 2.2.1.6, 4.1.3.18), encoded by LOC100779210 or LOC100783934 or LOC100798203 or LOC100810297 or AHAS3. KEGG R08648.
- (S)-2-hydroxy-2-ethyl-3-oxobutanoate ⇌ (R)-3-hydroxy-3-methyl-2-oxopentanoate in the intracellular. (S)-2-Aceto-2-hydroxybutanoate:NADP+ oxidoreductase (isomerizing) (EC 1.1.1.86, 5.4.99.3), encoded by LOC100789879 or LOC100799921 or LOC100812763. KEGG R05069.
- H(+) + 2 pyruvate ⇌ CO(2) + 2-acetyllactate in the intracellular. pyruvate:pyruvate acetaldehydetransferase (decarboxylating) (EC 2.2.1.6, 4.1.3.18), encoded by LOC100779210 or LOC100783934 or LOC100798203 or LOC100810297 or AHAS3. KEGG R00006, R00226.
- 3-hydroxy-3-methyl-2-oxobutanoate ⇌ 2-acetyllactate in the intracellular. 2-Acetolactate methylmutase (EC 1.1.1.86, 5.4.99.3), encoded by LOC100789879 or LOC100799921 or LOC100812763. KEGG R03052, R05071.
- H(+) + (2S)-2-isopropyl-3-oxosuccinate(2-) ⇌ CO(2) + 4-methyl-2-oxopentanoate in the intracellular. R01652 (EC 1.1.1.85), encoded by LOC100793433 or LOC100807689. KEGG R01652.
- H(+) + NADH(2-) + NH4(+) + 3-methyl-2-oxobutanoate ⇌ L-valine zwitterion + H2O + NAD(+) in the intracellular. L-Valine:NAD+ oxidoreductase(deaminating) (EC 1.4.1.23, 1.4.1.9), encoded by LOC100778177 or LOC100778723 or LOC100782644 or LOC100783594 or LOC100787617 or LOC100794026 or LOC100798328 or LOC100798871. KEGG R01434.
- H2O + L-isoleucine zwitterion + NAD(+) ⇌ H(+) + NADH(2-) + NH4(+) + (S)-3-methyl-2-oxovalerate in the intracellular. L-Isoleucine:NAD+ oxidoreductase(deaminating) (EC 1.4.1.9), encoded by LOC100778177 or LOC100778723 or LOC100782644 or LOC100783594 or LOC100787617 or LOC100794026 or LOC100798328 or LOC100798871. KEGG R02196.
- NH4(+) + 2-oxobutanoate ⇌ L-threonine zwitterion in the intracellular. L-threonine ammonia-lyase (2-oxobutanoate-forming) (EC 4.3.1.19), encoded by LOC100777200 or LOC100802802. KEGG R00996.
- H2O + citraconate(2-) ⇌ D-citramalate(2-) in the intracellular. (R)-2-Methylmalate hydro-lyase (EC 4.2.1.35), encoded by LOC100780547 or LOC100782688 or LOC100787098 or LOC100809737. KEGG R03896.